MapMan bin: Lipid metabolism > lipid degradation > fatty acid degradation > auxiliary degradation activities > dienoyl-CoA reductase
Species: Hordeum vulgare
Database: MapMan bin assignment (PLAZA 5.0)
Identifier: 5.7.3.5.3
Parent bin: Lipid metabolism > lipid degradation > fatty acid degradation > auxiliary degradation activities

Genes assigned to this bin (1):
- Horvu_MOREX_2H01G605900
